A KEGG organism pathway
Organism: Streptomyces roseirectus (Prokaryotes > Bacteria > Actinomycetota > Streptomyces)
Genes are placed on KEGG's reference pathway by orthology. The organism may not use every step.

## Reaction sequence 1 (genes listed for only part of it)
1) Phosphoenolpyruvate + D-Erythrose 4-phosphate => 2-Dehydro-3-deoxy-D-arabino-heptonate 7-phosphate. Phosphoenolpyruvate + D-Erythrose 4-phosphate + H2O <=> 2-Dehydro-3-deoxy-D-arabino-heptonate 7-phosphate + Orthophosphate (R01826, EC 2.5.1.54). Catalysed by 3-deoxy-7-phosphoheptulonate synthase: IAG44_29605, IAG44_38400, IAG44_38940, IAG44_13955.
2) 2-Dehydro-3-deoxy-D-arabino-heptonate 7-phosphate => 3-Dehydroquinate. 2-Dehydro-3-deoxy-D-arabino-heptonate 7-phosphate <=> 3-Dehydroquinate + Orthophosphate (R03083, EC 4.2.3.4). Catalysed by 3-dehydroquinate synthase: IAG44_33140.
3) 3-Dehydroquinate <=> 3-Dehydroshikimate. 3-Dehydroquinate <=> 3-Dehydroshikimate + H2O (R03084, EC 4.2.1.10). Catalysed by 3-dehydroquinate dehydratase II: aroQ (IAG44_30495).
4) 3-Dehydroshikimate <=> Shikimate. Reaction R02413. No gene is listed for this step.
5) Shikimate => Shikimate 3-phosphate. ATP + Shikimate <=> ADP + Shikimate 3-phosphate (R02412, EC 2.7.1.71). Catalysed by shikimate kinase: IAG44_33135, IAG44_13935.
6) Shikimate 3-phosphate <=> 5-O-(1-Carboxyvinyl)-3-phosphoshikimate. Phosphoenolpyruvate + Shikimate 3-phosphate <=> Orthophosphate + 5-O-(1-Carboxyvinyl)-3-phosphoshikimate (R03460, EC 2.5.1.19). Catalysed by 3-phosphoshikimate 1-carboxyvinyltransferase: IAG44_26225, aroA (IAG44_13245).
7) 5-O-(1-Carboxyvinyl)-3-phosphoshikimate => Chorismate. 5-O-(1-Carboxyvinyl)-3-phosphoshikimate <=> Chorismate + Orthophosphate (R01714, EC 4.2.3.5). Catalysed by chorismate synthase: aroC (IAG44_33130), aroC (IAG44_13930).

## Reaction sequence 2
1) Chorismate => Anthranilate. Chorismate + Ammonia <=> Anthranilate + Pyruvate + H2O (R00985, EC 4.1.3.27). Catalysed by anthranilate synthase component I: IAG44_29990. Alternatively: Chorismate + L-Glutamine <=> Anthranilate + Pyruvate + L-Glutamate (R00986, EC 4.1.3.27). Catalysed by anthranilate synthase component I: IAG44_29990.
2) Anthranilate <=> N-(5-Phospho-D-ribosyl)anthranilate. N-(5-Phospho-D-ribosyl)anthranilate + Diphosphate <=> Anthranilate + 5-Phospho-alpha-D-ribose 1-diphosphate (R01073, EC 2.4.2.18). Catalysed by anthranilate phosphoribosyltransferase: trpD (IAG44_29465).
3) N-(5-Phospho-D-ribosyl)anthranilate <=> 1-(2-Carboxyphenylamino)-1-deoxy-D-ribulose 5-phosphate (R03509, EC 5.3.1.24). Catalysed by phosphoribosyl isomerase A: priA (IAG44_29955).
4) 1-(2-Carboxyphenylamino)-1-deoxy-D-ribulose 5-phosphate <=> Indoleglycerol phosphate. 1-(2-Carboxyphenylamino)-1-deoxy-D-ribulose 5-phosphate <=> Indoleglycerol phosphate + CO2 + H2O (R03508, EC 4.1.1.48). Catalysed by indole-3-glycerol phosphate synthase: trpC (IAG44_30010), trpC (IAG44_00300).
5) Indoleglycerol phosphate <=> L-Tryptophan. L-Serine + Indoleglycerol phosphate <=> L-Tryptophan + D-Glyceraldehyde 3-phosphate + H2O (R02722, EC 4.2.1.20). Catalysed by tryptophan synthase alpha chain: IAG44_30020, trpA (IAG44_04925); tryptophan synthase beta chain: trpB (IAG44_30015).

## Reaction sequence 3
1) Chorismate <=> Prephenate (R01715, EC 5.4.99.5). Catalysed by chorismate mutase: IAG44_30115; chorismate mutase: IAG44_10700, IAG44_15490.
2) Prephenate => Phenylpyruvate. Prephenate <=> Phenylpyruvate + H2O + CO2 (R01373, EC 4.2.1.51). Catalysed by prephenate dehydratase: pheA (IAG44_21065), pheA (IAG44_07715).
3) Phenylpyruvate <=> L-Phenylalanine. L-Phenylalanine + 2-Oxoglutarate <=> Phenylpyruvate + L-Glutamate (R00694, EC 2.6.1.1, 2.6.1.9). Catalysed by aspartate aminotransferase: IAG44_16160; histidinol-phosphate aminotransferase: hisC (IAG44_20970), IAG44_29935, IAG44_31115.

## Reaction sequence 4
1) Chorismate <=> Prephenate. Reaction R01715 (IAG44_30115, IAG44_10700, IAG44_15490), as in step 1 of reaction sequence 3.
2) Prephenate <=> 3-(4-Hydroxyphenyl)pyruvate. Prephenate + NAD+ <=> 3-(4-Hydroxyphenyl)pyruvate + CO2 + NADH + H+ (R01728, EC 1.3.1.12). Catalysed by prephenate dehydrogenase: IAG44_31610.
3) 3-(4-Hydroxyphenyl)pyruvate <=> L-Tyrosine. L-Tyrosine + 2-Oxoglutarate <=> 3-(4-Hydroxyphenyl)pyruvate + L-Glutamate (R00734, EC 2.6.1.1, 2.6.1.9). Catalysed by aspartate aminotransferase: IAG44_16160; histidinol-phosphate aminotransferase: hisC, IAG44_29935, IAG44_31115.

## Further reactions
  L-Arogenate => L-Phenylalanine. L-Arogenate <=> L-Phenylalanine + H2O + CO2 (R00691, EC 4.2.1.51). Catalysed by prephenate dehydratase: pheA.
  3-Dehydroshikimate => 3,4-Dihydroxybenzoate. 3-Dehydroshikimate <=> 3,4-Dihydroxybenzoate + H2O (R01627, EC 4.2.1.118). Catalysed by 3-dehydroshikimate dehydratase: IAG44_03095.
  Shikimate <=> 3-Dehydroshikimate. Shikimate + NAD+ <=> 3-Dehydroshikimate + NADH + H+ (R06847, EC 1.1.1.24). Catalysed by quinate/shikimate dehydrogenase (NAD+): IAG44_06740.
  Chorismate => (4R,5R)-4,5-Dihydroxycyclohexa-1(6),2-diene-1-carboxylate. Chorismate + H2O <=> (4R,5R)-4,5-Dihydroxycyclohexa-1(6),2-diene-1-carboxylate + Pyruvate (R10583, EC 3.3.2.13). Catalysed by chorismatase: IAG44_38935.
  Indoleglycerol phosphate <=> Indole. Indoleglycerol phosphate <=> Indole + D-Glyceraldehyde 3-phosphate (R02340, EC 4.2.1.20). Catalysed by tryptophan synthase alpha chain: IAG44_30020, trpA; tryptophan synthase beta chain: trpB.
  Indole => L-Tryptophan. L-Serine + Indole <=> L-Tryptophan + H2O (R00674, EC 4.2.1.20). Catalysed by tryptophan synthase alpha chain: IAG44_30020, trpA; tryptophan synthase beta chain: trpB.
  Quinate <=> 3-Dehydroquinate. Quinate + NAD+ <=> 3-Dehydroquinate + NADH + H+ (R01872, EC 1.1.1.24). Catalysed by quinate/shikimate dehydrogenase (NAD+): IAG44_06740.

Name of this pathway: Phenylalanine, tyrosine and tryptophan biosynthesis - Streptomyces roseirectus
KEGG pathway sroi00400
Class: Metabolism > Amino acid metabolism
